CTP biosynthesis via salvage pathway in Ancylomarina longa

Class: Pyrimidine metabolism. Proteins placed by automatic annotation (unreviewed entries).

Sub-pathway: CTP from cytidine
Step 1 of 3: uridine/cytidine kinase (EC 2.7.1.48). Genes: udk (DLK05_14615, A0A434AFP9)
  cytidine + ATP = CMP + ADP + H(+) [RHEA:24674]
  uridine + ATP = UMP + ADP + H(+) [RHEA:16825]
